Pathway: Thiamine metabolism - Lynx rufus (bobcat)
KEGG pathway lruf00730
Organism: Lynx rufus (bobcat) (Eukaryotes > Animals > Mammals > Carnivora)
Derived from the reference map by orthology, which does not show that the pathway is active here.
Class: Metabolism > Metabolism of cofactors and vitamins

Reactions:
- Thiamin monophosphate => Thiamine. Thiamin monophosphate + H2O <=> Thiamine + Orthophosphate (R02135, EC 3.1.3.1, 3.1.3.2). Catalysed by alkaline phosphatase: ALPL (124515856), ALPI (124515903); low molecular weight phosphotyrosine protein phosphatase: ACP1 (124525755).
- Thiamine => Thiamin diphosphate. ATP + Thiamine <=> AMP + Thiamin diphosphate (R00619, EC 2.7.6.2). Catalysed by thiamine pyrophosphokinase: TPK1 (124523939).
- Thiamin triphosphate => Thiamin diphosphate. Thiamin triphosphate + H2O <=> Thiamin diphosphate + Orthophosphate (R00618, EC 3.6.1.28). Catalysed by thiamine-triphosphatase: THTPA (124508831).
- Thiamin diphosphate => Thiamin triphosphate. Thiamin diphosphate + ADP <=> Thiamin triphosphate + AMP (R11319, EC 2.7.4.3). Catalysed by adenylate kinase: AK4 (124515946).
- [Enzyme]-cysteine + L-Cysteine => [Enzyme]-S-sulfanylcysteine. [Enzyme]-cysteine + L-Cysteine <=> [Enzyme]-S-sulfanylcysteine + L-Alanine (R07460, EC 2.8.1.7). Catalysed by cysteine desulfurase: NFS1 (124504056).
